One subsystem of YL32 (AGStecher/OMM12-Resource), a genome-scale metabolic model of Enterocloster clostridioformis: 21 reactions and 11 genes.

1. Acetyl-CoA:formate C-acetyltransferase, EC 2.3.1.54
   Pyruvate + CoA => Formate + Acetyl-CoA  (cytosol)
   Genes: QQR03401_1
   KEGG R00212; MetaNetX MNXR102514

2. acetaldehyde:NAD+ oxidoreductase (CoA-acetylating), EC 1.2.1.10
   NAD + CoA + Acetaldehyde <=> H+ + NADH + Acetyl-CoA  (cytosol)
   Genes: QQQ99531_1 or QQR00571_1 or QQR04193_1
   KEGG R00228; MetaNetX MNXR95210

3. Ethanol:NAD+ oxidoreductase, EC 1.1.1.1
   NAD + Ethanol <=> H+ + NADH + Acetaldehyde  (cytosol)
   Genes: QQR03842_1
   KEGG R00754; MetaNetX MNXR95725

4. Glycerol:NAD+ oxidoreductase, EC 1.1.1.1
   NAD + Glycerol <=> H+ + NADH + D-Glyceraldehyde  (cytosol)
   Genes: QQR02659_1 or QQR02731_1 or QQR02739_1 or QQR03842_1
   KEGG R01036; MetaNetX MNXR95709

5. butanal:NAD+ oxidoreductase (CoA-acylating), EC 1.2.1.57
   NAD + CoA + Butanal <=> H+ + NADH + Butyryl-CoA  (cytosol)
   Genes: QQQ99531_1 or QQR00571_1 or QQR03842_1 or QQR04193_1
   KEGG R01172; MetaNetX MNXR96320

6. Retinol:NAD+ oxidoreductase, EC 1.1.1.1
   NAD + Retinol <=> H+ + NADH + Retinal  (cytosol)
   Genes: QQR03842_1
   KEGG R02124; MetaNetX MNXR103439

7. Propane-1,3-diol:NAD+ 1-oxidoreductase, EC 1.1.1.1
   H+ + NADH + Propanal <=> NAD + Optal  (cytosol)
   Genes: QQQ99332_1 or QQR00277_1 or QQR02671_1 or QQR03842_1
   KEGG R02377; MetaNetX MNXR95727

8. Phenylethylalcohol:NAD+ oxidoreductase, EC 1.1.1.1
   NAD + 2-phenylethanol <=> H+ + NADH + alpha-Tolualdehyde  (cytosol)
   Genes: QQR03842_1
   KEGG R02611; MetaNetX MNXR95722

9. 4-Hydroxyphenylethanol:NAD+ oxidoreductase, EC 1.1.1.1
   NAD + Tyrosol <=> H+ + NADH + 4-Hydroxyphenylacetaldehyde  (cytosol)
   Genes: QQR03842_1
   KEGG R04304; MetaNetX MNXR108795

10. rxn03282, EC 1.1.1.1
   NAD + 5beta-Cholestane-3alpha,7alpha,26-triol <=> H+ + NADH + 3alpha,7alpha-Dihydroxy-5beta-cholestan-26-al  (cytosol)
   Genes: QQR03842_1
   KEGG R04805; MetaNetX MNXR109129

11. 3,4-Dihydroxyphenylethyleneglycol:NAD+ oxidoreductase, EC 1.1.1.1
   NAD + 3,4-Dihydroxyphenylethyleneglycol <=> H+ + NADH + 3,4-Dihydroxymandelaldehyde  (cytosol)
   Genes: QQR03842_1
   KEGG R04880; MetaNetX MNXR94833

12. 3-Methylbutanol:NAD(P) oxidoreductase, EC 1.1.1.1
   NAD + Isoamyl alcohol <=> H+ + NADH + 3-Methylbutanal  (cytosol)
   Genes: QQR03842_1
   MetaNetX MNXR95720

13. 1-hydroxymethylnaphthalene:NAD+ oxidoreductase, EC 1.1.1.1
   NAD + 1-Naphthalenemethanol <=> H+ + NADH + 1-Naphthaldehyde  (cytosol)
   Genes: QQR03842_1
   KEGG R06917; MetaNetX MNXR110642

14. (2-naphthyl)methanol:NAD+ oxidoreductase, EC 1.1.1.1
   NAD + (2-Naphthyl)methanol <=> H+ + NADH + 2-Naphthaldehyde  (cytosol)
   Genes: QQR03842_1
   KEGG R06927; MetaNetX MNXR110652

15. propanoyl-CoA:formate C-propanoyltransferase, EC 2.3.1.54
   CoA + 2-Oxobutyrate => Formate + Propionyl-CoA  (cytosol)
   Genes: QQR03401_1
   KEGG R06987; MetaNetX MNXR102135

16. Trichloroethanol:NAD+ oxidoreductase, EC 1.1.1.1
   H+ + NADH + Chloral hydrate => H2O + NAD + Trichloroethanol  (cytosol)
   Genes: QQR03842_1
   KEGG R07105; MetaNetX MNXR110813

17. alcophosphamide:NAD+ oxidoreductase, EC 1.1.1.1
   H+ + NADH + Aldophosphamide <=> NAD + Alcophosphamide  (cytosol)
   Genes: QQR03842_1
   KEGG R08281; MetaNetX MNXR111836

18. 2-phenyl-1,3-propanediol monocarbamate:NAD+ oxidoreductase, EC 1.1.1.1
   NAD + 2-Phenyl-1,3-propanediol monocarbamate <=> H+ + NADH + 3-Carbamoyl-2-phenylpropionaldehyde  (cytosol)
   Genes: QQR03842_1
   KEGG R08306; MetaNetX MNXR111858

19. 4-hydroxy-5-phenyltetrahydro-1,3-oxazin-2-one:NAD+ oxidoreductase, EC 1.1.1.1
   NAD + 4-Hydroxy-5-phenyltetrahydro-1,3-oxazin-2-one <=> H+ + NADH + 5-Phenyl-1,3-oxazinane-2,4-dione  (cytosol)
   Genes: QQR03842_1
   KEGG R08310; MetaNetX MNXR111862

20. trans-3-Chloro-2-propene-1-ol:NAD+ oxidoreductase, EC 1.1.1.1
   NAD + trans-3-Chloro-2-propene-1-ol <=> H+ + NADH + 3-Chloroallyl aldehyde  (cytosol)
   Genes: QQR03842_1
   KEGG R05233; MetaNetX MNXR109409

21. cis-3-Chloro-2-propene-1-ol:NAD+ oxidoreductase, EC 1.1.1.1
   NAD + cis-3-Chloro-2-propene-1-ol <=> H+ + NADH + cis-3-Chloroallyl aldehyde  (cytosol)
   Genes: QQR03842_1
   KEGG R05234; MetaNetX MNXR109410

Subsystem: pyruvate fermentation to ethanol I